Protein homeostasis > ubiquitin-proteasome system > ubiquitin-fold protein conjugation > ubiquitin conjugation (ubiquitylation) > ubiquitin-ligase E3 activities > RBR-type E3 ligase activities > E3 ubiquitin ligase (RBR-Ariadne)
Coffea canephora, MapMan bin assignment (PLAZA 5.0)

Identifier: 19.2.2.1.4.4.1
Parent bin: Protein homeostasis > ubiquitin-proteasome system > ubiquitin-fold protein conjugation > ubiquitin conjugation (ubiquitylation) > ubiquitin-ligase E3 activities > RBR-type E3 ligase activities

Genes assigned to this bin (10):
Cc00_g08700, Cc01_g02740, Cc01_g04500, Cc01_g07310, Cc02_g10790, Cc02_g17990, Cc07_g02910, Cc09_g04050, Cc10_g03520, Cc10_g10230
